Pathway: Cobalamin transport and metabolism - Pedobacter ginsengisoli
KEGG pathway pgs04980
Organism: Pedobacter ginsengisoli (Prokaryotes > Bacteria > Bacteroidota > Pedobacter)
Derived from the reference map by orthology, which does not show that the pathway is active here.
Only part of this genome's gene assignments is listed here.
Class: Organismal Systems > Digestive system

## Interactions and regulation (reference wiring, genes placed by orthology)
- CPT03_04985 [MMAB] activates Cob(II)alamin by binding.

## Genes
- CPT03_16090: methionine synthase [K00548; EC 2.1.1.13]
- CPT03_04985: ATP:cob(I)alamin adenosyltransferase [K00798; EC 2.5.1.17]
